Pathway: RNA degradation - Candidatus Methylopumilus rimovensis
KEGG pathway mrk03018
Organism: Candidatus Methylopumilus rimovensis (Prokaryotes > Bacteria > Betaproteobacteria > Methylopumilus)
Derived from the reference map by orthology, which does not show that the pathway is active here.
Only part of this genome's gene assignments is listed here.
Class: Genetic Information Processing > Folding, sorting and degradation

[Genes]
- ppk1 (FIT61_02210): polyphosphate kinase [K00937; EC 2.7.4.1]
- pnp (FIT61_00280): polyribonucleotide nucleotidyltransferase [K00962; EC 2.7.7.8]
- pcnB (FIT61_01710): poly(A) polymerase [K00970; EC 2.7.7.19]
- hfq (FIT61_02890): host factor-I protein [K03666]
- dnaK (FIT61_01970): molecular chaperone DnaK [K04043]
- groL (FIT61_05550): chaperonin GroEL [K04077; EC 5.6.1.7]
- rnr (FIT61_03550): ribonuclease R [K12573; EC 3.1.13.1]
